Organism: Blastococcus colisei. Proteins placed by automatic annotation (unreviewed entries).

Sub-pathway: (S)-ureidoglycolate from allantoate (aminidohydrolase route)
Step 1 of 1: allantoicase (EC 3.5.3.4). Genes: alc (FHU33_4885, A0A543NV24)
  allantoate + H2O = (S)-ureidoglycolate + urea [RHEA:11016]

Pathway: (S)-allantoin degradation (nitrogen metabolism) in Blastococcus colisei.
